Pantothenate/CoA biosynthesis in Isorropodon fossajaponicum endosymbiont JTNG4

Genome GCF_016592615.1 (Gammaproteobacteria); 7 of 13 orthologous groups present.

- PanB, Ketopantoate hydroxymethyltransferase (COG0413; EC 2.1.2.11): CVFO_RS05140 (WP_201338986.1, 260 aa)
- PanD, Aspartate 1-decarboxylase (COG0853; EC 4.1.1.11): CVFO_RS02945 (WP_201340115.1, 123 aa)
- GadA, Aspartate 1-decarboxylase (COG0076; EC 4.1.1.11): CVFO_RS05385 (WP_225879222.1, 118 aa)
- PanC, Pantothenate synthetase (pantoate--beta-alanine ligase, AMP-forming) (COG0414; EC 6.3.2.1): CVFO_RS05135 (WP_225879217.1, 286 aa)
- CoaBC, Phosphopantothenoylcysteine synthetase (COG0452; EC 4.1.1.36;EC 6.3.2.5): CVFO_RS00790 (WP_201339707.1, 397 aa)
- CoaD, Phosphopantetheine adenylyltransferase (COG0669; EC 2.7.7.3): CVFO_RS06490 (WP_201340434.1, 158 aa)
- CoaE, Dephospho-CoA kinase (COG0237; EC 2.7.1.24): CVFO_RS00190 (WP_201339616.1, 201 aa)
Not found in this genome: PanE (COG1893), aPPS (COG1701), CoaA (COG1072), PanK (COG5146), PoK (COG1829), CAB4 (COG1019)
